Protein modification > phosphorylation > protein serine/threonine phosphatase superfamily > PPP Fe-Zn-dependent phosphatase families > Shewanella-like phosphatase (SLP)
Zoysia japonica ssp. nagirizaki, MapMan bin assignment (PLAZA 5.0)

Identifier: 18.4.25.1.8
Parent bin: Protein modification > phosphorylation > protein serine/threonine phosphatase superfamily > PPP Fe-Zn-dependent phosphatase families

Genes assigned to this bin (2):
- Zjn_sc00100.1.g00120.1.am.mkhc
- Zjn_sc00109.1.g01040.1.am.mk
